Organism: Neomesorhizobium albiziae. Proteins placed by automatic annotation (unreviewed entries).

Sub-pathway: FMN from riboflavin (ATP route)
Step 1 of 1: riboflavin kinase (EC 2.7.1.26); FAD synthase (EC 2.7.7.2). Genes: SAMN04488498_109122 (A0A1I4B3H3)
  riboflavin + ATP = FMN + ADP + H(+) [RHEA:14357]
  FMN + ATP + H(+) = FAD + diphosphate [RHEA:17237]

Pathway: FMN biosynthesis (cofactor biosynthesis) in Neomesorhizobium albiziae.
